NAD(+) biosynthesis in Formosa agariphila KMM 3901

Class: Cofactor biosynthesis. Proteins placed by automatic annotation (unreviewed entries).

Sub-pathway: iminoaspartate from L-aspartate (oxidase route)
Step 1 of 1: L-aspartate oxidase (EC 1.4.3.16). Genes: BN863_7390 (T2KJ54)
  L-aspartate + O2 = iminosuccinate + H2O2 [RHEA:25876]

Sub-pathway: nicotinate D-ribonucleotide from nicotinate
Step 1 of 1: nicotinate phosphoribosyltransferase (EC 6.3.4.21). Genes: BN863_35580 (T2KRB5)
  5-phospho-alpha-D-ribose 1-diphosphate + nicotinate + ATP + H2O = nicotinate beta-D-ribonucleotide + ADP + phosphate + diphosphate [RHEA:36163]

Sub-pathway: quinolinate from iminoaspartate
Step 1 of 1: quinolinate synthase (EC 2.5.1.72). Genes: nadA (BN863_7380, T2KI25)
  iminosuccinate + dihydroxyacetone phosphate = quinolinate + phosphate + 2 H2O + H(+) [RHEA:25888]

Sub-pathway: nicotinate D-ribonucleotide from quinolinate
Step 1 of 1: nicotinate-nucleotide diphosphorylase (carboxylating) (EC 2.4.2.19). Genes: BN863_11290 (T2KKA6)
  nicotinate beta-D-ribonucleotide + CO2 + diphosphate = quinolinate + 5-phospho-alpha-D-ribose 1-diphosphate + 2 H(+) [RHEA:12733]

Sub-pathway: deamido-NAD(+) from nicotinate D-ribonucleotide
Step 1 of 1: nicotinate-nucleotide adenylyltransferase (EC 2.7.7.18). Genes: nadD (BN863_33640, T2KRI7)
  nicotinate beta-D-ribonucleotide + ATP + H(+) = deamido-NAD(+) + diphosphate [RHEA:22860]

Sub-pathway: NAD(+) from deamido-NAD(+) (ammonia route)
Step 1 of 1: NAD(+) synthase (EC 6.3.1.5). Genes: BN863_3870 (T2KJD3)
  deamido-NAD(+) + NH4(+) + ATP = AMP + diphosphate + NAD(+) + H(+) [RHEA:21188]
